MapMan bin: RNA processing > RNA modification > N6-threonylcarbamoylation
Species: Helianthus annuus
Database: MapMan bin assignment (PLAZA 5.0)
Identifier: 16.5.2
Parent bin: RNA processing > RNA modification
Child terms with annotated genes: RNA processing > RNA modification > N6-threonylcarbamoylation > threonylcarbamoyl-AMP synthase (SUA5) (2); RNA processing > RNA modification > N6-threonylcarbamoylation > KEOPS/EKC threonylcarbamoyl-AMP synthase complex (5); RNA processing > RNA modification > N6-threonylcarbamoylation > mitochondrial tRNA threonylcarbamoyl transferase (1); RNA processing > RNA modification > N6-threonylcarbamoylation > tRNA adenine-N6-methyltransferase (1)

RNA processing > RNA modification > N6-threonylcarbamoylation > threonylcarbamoyl-AMP synthase (SUA5) (2):
- HanXRQChr14g0450751
- HanXRQChr01g0016861

RNA processing > RNA modification > N6-threonylcarbamoylation > KEOPS/EKC threonylcarbamoyl-AMP synthase complex (5):
- HanXRQChr08g0213371
- HanXRQChr10g0319791
- HanXRQChr15g0485701
- HanXRQChr16g0501301
- HanXRQChr17g0533451

RNA processing > RNA modification > N6-threonylcarbamoylation > mitochondrial tRNA threonylcarbamoyl transferase (1):
- HanXRQChr16g0519981

RNA processing > RNA modification > N6-threonylcarbamoylation > tRNA adenine-N6-methyltransferase (1):
- HanXRQChr05g0136551
